Organism: Ceratophyllum demersum
Source: MapMan bin assignment (PLAZA 5.0)

Integrin-like protein (3):
CDE04G2931, CDE04G2283, CDE02G2454

MapMan bin: Cytoskeleton organisation > cytoskeleton-plasma membrane-cell wall interface
Identifier: 20.6
Parent bin: Cytoskeleton organisation
Child terms with annotated genes: Cytoskeleton organisation > cytoskeleton-plasma membrane-cell wall interface > integrin-like protein (AT14a) (3)
